Ligand: anxa1
Organism: Xenopus tropicalis

Receptors in cell-cell communication lists:
- cmklr1: listed by ConnectomeDB2025; inferred from the human pair; PMID 10882119, 12368905, 12560218, 16278303, 15187149